Prephenate biosynthesis in Marinobacter vulgaris

Class: Metabolic intermediate biosynthesis. Proteins placed by automatic annotation (unreviewed entries).

Sub-pathway: prephenate from chorismate
Step 1 of 1: chorismate mutase (EC 5.4.99.5); prephenate dehydratase (EC 4.2.1.51). Genes: DIT71_06730 (A0A2V3ZLE5)
  chorismate = prephenate [RHEA:13897]
  prephenate + H(+) = 3-phenylpyruvate + CO2 + H2O [RHEA:21648]
